A KEGG organism pathway
Organism: Sinimarinibacterium sp. NLF-5-8 (Prokaryotes > Bacteria > other Gammaproteobacteria > Sinimarinibacterium)
The steps and any description are KEGG's general ones. This genome's genes are matched to them by orthology.

## Reactions
- Trinitrotoluene => 4-Hydroxylamino-2,6-dinitrotoluene. Trinitrotoluene + 2 NADPH + 2 H+ <=> 4-Hydroxylamino-2,6-dinitrotoluene + 2 NADP+ + H2O (R08014, EC 1.-.-.-). Catalysed by N-ethylmaleimide reductase: GT972_10570.
- Trinitrotoluene => 4-Hydroxylamino-2,6-dinitrotoluene. Trinitrotoluene + 2 NADH + 2 H+ <=> 4-Hydroxylamino-2,6-dinitrotoluene + 2 NAD+ + H2O (R08017, EC 1.-.-.-). Catalysed by N-ethylmaleimide reductase: GT972_10570.
- Trinitrotoluene => 2-Hydroxylamino-4,6-dinitrotoluene. Trinitrotoluene + 2 NADH + 2 H+ <=> 2-Hydroxylamino-4,6-dinitrotoluene + 2 NAD+ + H2O (R08042, EC 1.-.-.-). Catalysed by N-ethylmaleimide reductase: GT972_10570.

This pathway is Nitrotoluene degradation - Sinimarinibacterium sp. NLF-5-8.
KEGG pathway sini00633
Class: Metabolism > Xenobiotics biodegradation and metabolism
